Methylglyoxal degradation in Trichormus variabilis SAG 1403-4b

Class: Secondary metabolite metabolism. Proteins placed by automatic annotation (unreviewed entries).

Sub-pathway: (R)-lactate from methylglyoxal
Step 1 of 2: lactoylglutathione lyase (EC 4.4.1.5). Genes: gloA (DSM107003_11420, A0A433UZ55)
  (R)-S-lactoylglutathione = methylglyoxal + glutathione [RHEA:19069]
Step 2 of 2: hydroxyacylglutathione hydrolase (EC 3.1.2.6). Genes: gloB (DSM107003_07080, A0A3S1AG71)
  an S-(2-hydroxyacyl)glutathione + H2O = a 2-hydroxy carboxylate + glutathione + H(+) [RHEA:21864]
